AMP biosynthesis via salvage pathway in Peptostreptococcus stomatis DSM 17678

Class: Purine metabolism. Proteins placed by automatic annotation (unreviewed entries).

Sub-pathway: AMP from ADP
Step 1 of 1: adenylate kinase (EC 2.7.4.3). Genes: adk (HMPREF0634_0085, E0E5B5)
  AMP + ATP = 2 ADP [RHEA:12973]

Sub-pathway: AMP from adenine
Step 1 of 1: adenine phosphoribosyltransferase (EC 2.4.2.7). Genes: apt (HMPREF0634_0326, E0E2N6)
  AMP + diphosphate = 5-phospho-alpha-D-ribose 1-diphosphate + adenine [RHEA:16609]
